A KEGG organism pathway
Organism: Streptacidiphilus sp. P02-A3a (Prokaryotes > Bacteria > Actinomycetota > Streptacidiphilus)
The steps and any description are KEGG's general ones. This genome's genes are matched to them by orthology.

## Reaction sequence 1
Step 1: Pyruvate + Thiamin diphosphate => 2-(alpha-Hydroxyethyl)thiamine diphosphate. Pyruvate + Thiamin diphosphate <=> 2-(alpha-Hydroxyethyl)thiamine diphosphate + CO2 (R00014, EC 1.2.4.1). Catalysed by pyruvate dehydrogenase E1 component: aceE (GXP74_08500).
Step 2: 2-(alpha-Hydroxyethyl)thiamine diphosphate + Enzyme N6-(lipoyl)lysine <=> [Dihydrolipoyllysine-residue acetyltransferase] S-acetyldihydrolipoyllysine + Thiamin diphosphate (R03270, EC 1.2.4.1). Catalysed by pyruvate dehydrogenase E1 component: aceE.
Step 3: [Dihydrolipoyllysine-residue acetyltransferase] S-acetyldihydrolipoyllysine => Acetyl-CoA + Enzyme N6-(dihydrolipoyl)lysine. Acetyl-CoA + Enzyme N6-(dihydrolipoyl)lysine <=> CoA + [Dihydrolipoyllysine-residue acetyltransferase] S-acetyldihydrolipoyllysine (R02569, EC 2.3.1.12). Catalysed by pyruvate dehydrogenase E2 component (dihydrolipoyllysine-residue acetyltransferase): sucB (GXP74_09810).
- Alternative to steps 1-3: Pyruvate => Acetyl-CoA. Pyruvate + CoA + NAD+ <=> Acetyl-CoA + CO2 + NADH + H+ (R00209, EC 1.2.1.104). Catalysed by pyruvate dehydrogenase E1 component: aceE; dihydrolipoyl dehydrogenase: lpdA (GXP74_09815), lpdA (GXP74_24930); pyruvate dehydrogenase E2 component (dihydrolipoyllysine-residue acetyltransferase): sucB.
Step 4: Enzyme N6-(dihydrolipoyl)lysine <=> Enzyme N6-(lipoyl)lysine. Enzyme N6-(dihydrolipoyl)lysine + NAD+ <=> Enzyme N6-(lipoyl)lysine + NADH + H+ (R07618, EC 1.8.1.4). Catalysed by dihydrolipoyl dehydrogenase: lpdA.

## Reaction sequence 2
Step 1: Octanoyl-[acp] => [Lipoyl-carrier protein E2]-N6-octanoyl-L-lysine. Octanoyl-[acp] + Lipoyl-carrier protein E2 <=> [Lipoyl-carrier protein E2]-N6-octanoyl-L-lysine + Acyl-carrier protein (R12427, EC 2.3.1.181). Catalysed by lipoyl(octanoyl) transferase: lipB (GXP74_09770).
Step 2: [Lipoyl-carrier protein E2]-N6-octanoyl-L-lysine => Enzyme N6-(dihydrolipoyl)lysine. [Lipoyl-carrier protein E2]-N6-octanoyl-L-lysine + [Fe-S] cluster scaffold protein carrying a [4Fe-4S]2+ cluster + 2 S-Adenosyl-L-methionine + 2 Reduced [2Fe-2S] ferredoxin + 8 H+ <=> Enzyme N6-(dihydrolipoyl)lysine + [Fe-S] cluster scaffold protein + 2 Hydrogen sulfide + 4 Fe2+ + 2 L-Methionine + 2 5'-Deoxyadenosine + 2 Oxidized [2Fe-2S] ferredoxin (R12423, EC 2.8.1.8). Catalysed by lipoyl synthase: lipA (GXP74_09765).
Step 3: From the substrate of step 1: Octanoyl-[acp] => [Glycine cleavage system H]-N6-octanoyl-L-lysine. Octanoyl-[acp] + Glycine cleavage system H <=> [Glycine cleavage system H]-N6-octanoyl-L-lysine + Acyl-carrier protein (R12428, EC 2.3.1.181). Catalysed by lipoyl(octanoyl) transferase: lipB.
Step 4: [Glycine cleavage system H]-N6-octanoyl-L-lysine => Dihydrolipoylprotein. [Glycine cleavage system H]-N6-octanoyl-L-lysine + [Fe-S] cluster scaffold protein carrying a [4Fe-4S]2+ cluster + 2 S-Adenosyl-L-methionine + 2 Reduced [2Fe-2S] ferredoxin + 8 H+ <=> Dihydrolipoylprotein + [Fe-S] cluster scaffold protein + 2 Hydrogen sulfide + 4 Fe2+ + 2 L-Methionine + 2 5'-Deoxyadenosine + 2 Oxidized [2Fe-2S] ferredoxin (R12424, EC 2.8.1.8). Catalysed by lipoyl synthase: lipA.

## Reaction sequence 3
Step 1: Glycine + Lipoylprotein <=> [Protein]-S8-aminomethyldihydrolipoyllysine + CO2 (R03425, EC 1.4.4.2). Catalysed by glycine cleavage system P protein (glycine dehydrogenase): gcvP (GXP74_13000).
Step 2: [Protein]-S8-aminomethyldihydrolipoyllysine + Tetrahydrofolate <=> Dihydrolipoylprotein + 5,10-Methylenetetrahydrofolate + Ammonia (R04125, EC 2.1.2.10). Catalysed by glycine cleavage system T protein (aminomethyltransferase): gcvT (GXP74_33450).
Step 3: Dihydrolipoylprotein <=> Lipoylprotein. Dihydrolipoylprotein + NAD+ <=> Lipoylprotein + NADH + H+ (R03815, EC 1.8.1.4). Catalysed by dihydrolipoyl dehydrogenase: lpdA.
Step 4: From the substrate of step 2: Glycine + Tetrahydrofolate => Ammonia + 5,10-Methylenetetrahydrofolate. Glycine + Tetrahydrofolate + NAD+ <=> 5,10-Methylenetetrahydrofolate + Ammonia + CO2 + NADH + H+ (R01221, EC 1.4.1.27). Catalysed by glycine cleavage system P protein (glycine dehydrogenase): gcvP; dihydrolipoyl dehydrogenase: lpdA; glycine cleavage system T protein (aminomethyltransferase): gcvT; glycine cleavage system H protein: gcvH (GXP74_22095), gcvH (GXP74_33455).

## Further reactions
- Links Enzyme N6-(dihydrolipoyl)lysine + 2-Methylpropanoyl-CoA and [Dihydrolipoyllysine-residue (2-methylpropanoyl)transferase] S-(2-methylpropanoyl)dihydrolipoyllysine. 2-Methylpropanoyl-CoA + Enzyme N6-(dihydrolipoyl)lysine <=> CoA + [Dihydrolipoyllysine-residue (2-methylpropanoyl)transferase] S-(2-methylpropanoyl)dihydrolipoyllysine (R02662, EC 2.3.1.168). Catalysed by 2-oxoisovalerate dehydrogenase E2 component (dihydrolipoyl transacylase): GXP74_00210, GXP74_39250.
- Links Enzyme N6-(dihydrolipoyl)lysine + (S)-2-Methylbutanoyl-CoA and [Dihydrolipoyllysine-residue (2-methylpropanoyl)transferase] S-(2-methylbutanoyl)dihydrolipoyllysine. (S)-2-Methylbutanoyl-CoA + Enzyme N6-(dihydrolipoyl)lysine <=> CoA + [Dihydrolipoyllysine-residue (2-methylpropanoyl)transferase] S-(2-methylbutanoyl)dihydrolipoyllysine (R03174, EC 2.3.1.168). Catalysed by 2-oxoisovalerate dehydrogenase E2 component (dihydrolipoyl transacylase): GXP74_00210, GXP74_39250.
- Links Enzyme N6-(dihydrolipoyl)lysine + 3-Methylbutanoyl-CoA and [Dihydrolipoyllysine-residue (2-methylpropanoyl)transferase] S-(3-methylbutanoyl)dihydrolipoyllysine. 3-Methylbutanoyl-CoA + Enzyme N6-(dihydrolipoyl)lysine <=> CoA + [Dihydrolipoyllysine-residue (2-methylpropanoyl)transferase] S-(3-methylbutanoyl)dihydrolipoyllysine (R04097, EC 2.3.1.168). Catalysed by 2-oxoisovalerate dehydrogenase E2 component (dihydrolipoyl transacylase): GXP74_00210, GXP74_39250.
- 2-Oxoglutarate + Thiamin diphosphate => 3-Carboxy-1-hydroxypropyl-ThPP. 2-Oxoglutarate + Thiamin diphosphate <=> 3-Carboxy-1-hydroxypropyl-ThPP + CO2 (R00621, EC 1.2.4.2). Catalysed by multifunctional 2-oxoglutarate metabolism enzyme: GXP74_34440.
- 3-Carboxy-1-hydroxypropyl-ThPP + Enzyme N6-(lipoyl)lysine <=> [Dihydrolipoyllysine-residue succinyltransferase] S-succinyldihydrolipoyllysine + Thiamin diphosphate (R03316, EC 1.2.4.2). Catalysed by multifunctional 2-oxoglutarate metabolism enzyme: GXP74_34440.
- Links Thiamin diphosphate + 3-Methyl-2-oxobutanoic acid and 2-Methyl-1-hydroxypropyl-ThPP. 3-Methyl-2-oxobutanoic acid + Thiamin diphosphate <=> 2-Methyl-1-hydroxypropyl-ThPP + CO2 (R07599, EC 1.2.4.4). Catalysed by 2-oxoisovalerate dehydrogenase E1 component subunit alpha: pdhA (GXP74_00220), pdhA (GXP74_39240); 2-oxoisovalerate dehydrogenase E1 component subunit beta: GXP74_00215, GXP74_39245.
- Links 2-Methyl-1-hydroxypropyl-ThPP + Enzyme N6-(lipoyl)lysine and Thiamin diphosphate + [Dihydrolipoyllysine-residue (2-methylpropanoyl)transferase] S-(2-methylpropanoyl)dihydrolipoyllysine. 2-Methyl-1-hydroxypropyl-ThPP + Enzyme N6-(lipoyl)lysine <=> [Dihydrolipoyllysine-residue (2-methylpropanoyl)transferase] S-(2-methylpropanoyl)dihydrolipoyllysine + Thiamin diphosphate (R07600, EC 1.2.4.4). Catalysed by 2-oxoisovalerate dehydrogenase E1 component subunit alpha: pdhA; 2-oxoisovalerate dehydrogenase E1 component subunit beta: GXP74_00215, GXP74_39245.
- Links Thiamin diphosphate + 4-Methyl-2-oxopentanoate and 3-Methyl-1-hydroxybutyl-ThPP. 4-Methyl-2-oxopentanoate + Thiamin diphosphate <=> 3-Methyl-1-hydroxybutyl-ThPP + CO2 (R07601, EC 1.2.4.4). Catalysed by 2-oxoisovalerate dehydrogenase E1 component subunit alpha: pdhA; 2-oxoisovalerate dehydrogenase E1 component subunit beta: GXP74_00215, GXP74_39245.
- Links 3-Methyl-1-hydroxybutyl-ThPP + Enzyme N6-(lipoyl)lysine and Thiamin diphosphate + [Dihydrolipoyllysine-residue (2-methylpropanoyl)transferase] S-(3-methylbutanoyl)dihydrolipoyllysine. 3-Methyl-1-hydroxybutyl-ThPP + Enzyme N6-(lipoyl)lysine <=> [Dihydrolipoyllysine-residue (2-methylpropanoyl)transferase] S-(3-methylbutanoyl)dihydrolipoyllysine + Thiamin diphosphate (R07602, EC 1.2.4.4). Catalysed by 2-oxoisovalerate dehydrogenase E1 component subunit alpha: pdhA; 2-oxoisovalerate dehydrogenase E1 component subunit beta: GXP74_00215, GXP74_39245.
- Links Thiamin diphosphate + (S)-3-Methyl-2-oxopentanoic acid and 2-Methyl-1-hydroxybutyl-ThPP. (S)-3-Methyl-2-oxopentanoic acid + Thiamin diphosphate <=> 2-Methyl-1-hydroxybutyl-ThPP + CO2 (R07603, EC 1.2.4.4). Catalysed by 2-oxoisovalerate dehydrogenase E1 component subunit alpha: pdhA; 2-oxoisovalerate dehydrogenase E1 component subunit beta: GXP74_00215, GXP74_39245.
- Links 2-Methyl-1-hydroxybutyl-ThPP + Enzyme N6-(lipoyl)lysine and Thiamin diphosphate + [Dihydrolipoyllysine-residue (2-methylpropanoyl)transferase] S-(2-methylbutanoyl)dihydrolipoyllysine. 2-Methyl-1-hydroxybutyl-ThPP + Enzyme N6-(lipoyl)lysine <=> [Dihydrolipoyllysine-residue (2-methylpropanoyl)transferase] S-(2-methylbutanoyl)dihydrolipoyllysine + Thiamin diphosphate (R07604, EC 1.2.4.4). Catalysed by 2-oxoisovalerate dehydrogenase E1 component subunit alpha: pdhA; 2-oxoisovalerate dehydrogenase E1 component subunit beta: GXP74_00215, GXP74_39245.
- [Dihydrolipoyllysine-residue succinyltransferase] S-glutaryldihydrolipoyllysine => Enzyme N6-(dihydrolipoyl)lysine + Glutaryl-CoA. Glutaryl-CoA + Enzyme N6-(dihydrolipoyl)lysine <=> CoA + [Dihydrolipoyllysine-residue succinyltransferase] S-glutaryldihydrolipoyllysine (R02571, EC 2.3.1.61). Catalysed by 2-oxoglutarate dehydrogenase E2 component (dihydrolipoamide succinyltransferase): GXP74_18160.
- [Dihydrolipoyllysine-residue succinyltransferase] S-succinyldihydrolipoyllysine => Succinyl-CoA + Enzyme N6-(dihydrolipoyl)lysine. Succinyl-CoA + Enzyme N6-(dihydrolipoyl)lysine <=> CoA + [Dihydrolipoyllysine-residue succinyltransferase] S-succinyldihydrolipoyllysine (R02570, EC 2.3.1.61). Catalysed by 2-oxoglutarate dehydrogenase E2 component (dihydrolipoamide succinyltransferase): GXP74_18160; multifunctional 2-oxoglutarate metabolism enzyme: GXP74_34440.

This pathway is Lipoic acid metabolism - Streptacidiphilus sp. P02-A3a.
KEGG pathway strh00785
Class: Metabolism > Metabolism of cofactors and vitamins

## Modules complete in this genome
- Glycine cleavage system (M00621)
- Pyruvate oxidation, pyruvate => acetyl-CoA (M00307)
- Lipoic acid biosynthesis, plants and bacteria, octanoyl-ACP => dihydrolipoyl-E2/H (M00881)
